Hydrogen sulfide biosynthesis in Microbulbifer aggregans

Class: Sulfur metabolism. Proteins placed by automatic annotation (unreviewed entries).

Sub-pathway: sulfite from sulfate
Step 1 of 3: sulfate adenylyltransferase (EC 2.7.7.4). Genes: sat (AUP74_03399, A0A1C9WC94)
  sulfate + ATP + H(+) = adenosine 5'-phosphosulfate + diphosphate [RHEA:18133]
Step 2 of 3: adenylyl-sulfate kinase (EC 2.7.1.25). Genes: cysC (AUP74_02352, A0A1C9W9C2)
  adenosine 5'-phosphosulfate + ATP = 3'-phosphoadenylyl sulfate + ADP + H(+) [RHEA:24152]
